Pyridoxine 5'-phosphate biosynthesis in Oryctolagus cuniculus

Class: Cofactor biosynthesis. Proteins placed by automatic annotation (unreviewed entries).

Sub-pathway: pyridoxine 5'-phosphate from D-erythrose 4-phosphate
Step 3 of 5: phosphoserine transaminase (EC 2.6.1.52). Genes: ENSOCUG00000007765.4 (G1STQ6)
  O-phospho-L-serine + 2-oxoglutarate = 3-phosphooxypyruvate + L-glutamate [RHEA:14329]
